Ether lipid biosynthesis in Irena cyanogastra

Class: Glycerolipid metabolism. Proteins placed by automatic annotation (unreviewed entries).

Member: alkylglycerone-phosphate synthase (EC 2.5.1.26). Genes: Agps_2 (IRECYA_R09683, A0A7K9R8S0), Agps_1 (IRECYA_R09682, A0A7K9R9R6), Agps_0 (IRECYA_R09680, A0A7K9RBC0)
  a long chain fatty alcohol + a 1-acylglycerone 3-phosphate = a 1-O-alkylglycerone 3-phosphate + a long-chain fatty acid + H(+) [RHEA:36171]
